Organism: Homo sapiens

Components:
1. TRIM28 (Transcription intermediary factor 1-beta, UniProt Q13263)
2. ZNF124 (Zinc finger protein 124, UniProt Q15973)
3. ZNF674 (Zinc finger protein 674, UniProt Q2M3X9)
4. KRABD4 (KRAB domain-containing protein 4, UniProt Q5JUW0)
5. KRABD5 (KRAB domain-containing protein 5, UniProt Q7Z2F6)
6. ZNF573 (Zinc finger protein 573, UniProt Q86YE8)

hu.MAP: huMAP3_07008.1
Evidence: machine learning method evidence used in automatic assertion (ECO:0008004)

Complex: Predicted complex KRABD4-KRABD5-TRIM28-ZNF124 and others
Complex Portal accession: CPX-19548